MapMan bin: Vesicle trafficking > post-Golgi trafficking > vesicle tethering > RAB-GTPase membrane association > RAB-GDI displacement factor (GDF) activities > H-class Rab-GDF protein
Species: Glycine max
Database: MapMan bin assignment (PLAZA 5.0)
Identifier: 22.3.4.4.3.3
Parent bin: Vesicle trafficking > post-Golgi trafficking > vesicle tethering > RAB-GTPase membrane association > RAB-GDI displacement factor (GDF) activities

Genes assigned to this bin (1):
- LOC100812581 (PRA1 family protein H)
